4-aminobutanoate degradation I

Organism: Kalanchoe fedtschenkoi
Source: KfedtschenkoiCyc enzyme list, placed on PMN pathways by enzyme name (computationally predicted pathway/genome database)

Identifier: PWY-6535
Synonyms: γ-amino-butyrate shunt; GABA degradation; 4-aminobutyrate degradation I; 4-aminobutanoic acid degradation I
Pathway class: 4-Aminobutanoate Degradation
Part of: GABA shunt II
Linked pathways: 4-aminobutanoate -> putrescine degradation I -> putrescine degradation II; succinate -> TCA cycle I (prokaryotic)
Evidence in the reference record: experimental

Summary (from the reference record of this pathway):
General Background 4-aminobutanoate (GABA) is the major inhibitory neurotransmitter in the mammalian brain. Recent findings suggest that GABA has a role as a signal molecule in plants as well [PMID 15003233]. In animals and plants GABA is produced by the cytosolic enzyme glutamate decarboxylase. The most common path for GABA degradation involves transamination to succinate semialdehyde, followed by oxidation to succinate. Diiferent variants of both enzymes are known. The amino-group acceptor for the transamination can be either 2-oxoglutarate (e.g. in mammalian brain [PMID 13044808]) or pyruvate (e.g. in the plant Arabidopsis thaliana ler ). Different variants of the second enzyme, succinate semialdehyde dehydrogenase, were shown to possess different cofactor requirement, for either NAD+, NADP+, or NAD(P)+. The action of glutamate decarboxylase, γ-aminobutyrate aminotransferase and succinate semialdehyde dehydrogenase, combined, defines a short pathway known as the "GABA shunt", since it can channel glutamate into the TCA cycle I (prokaryotic), bypassing two steps of that cycle. While there is no evidence for a special role for GABA in bacteria, the capabillity to degrade it exists in many strains. GABA is present in the environment as a product of plant and animal tissue decay, and many bacteria can synthesize GABA as an intermediate in the degradation of putrescine (see putrescine degradation). The first indication for a bacterial pathway for GABA degradation was found in Pseudomonas fluorescens [PMID 13654294, 13654295]. While some organisms, like Pseudomonas fluorescens, can grow on GABA as the sole carbon and nitrogen source, others, such as Bacillus subtilis, can grow on it only as a nitrogen source [PMID 8951816, 12123465]. About This Pathway This variant of the pathway includes a 2-oxoglutarate-dependent 4-aminobutyrate transaminase and an NAD+-dependent dehydrogenase. This combination of enzymes has been documented in bacteria and animals and in some plants. The transaminase found in animals and bacteria utilizes 2-oxoglutarate (e.g. in mammalian brain [PMID 13044808]). While this form of enzyme appears to be a minor form in plants, studies of ripening tomatoes have shown that in this plant 2-oxoglutarate-dependent activity is significantly higher (4200 times) than pyruvate-dependent activity [PMID 18713763]. Regarding the hydrogenase, NAD-specific variant have been studied from many bacteria, fungi, plants and animals [PMID 6995433, 18713763, 3190233].

Steps:
1. 4-aminobutanoate + 2-oxoglutarate => succinate semialdehyde + L-glutamate (EC 2.6.1.19; GABATRANSAM-RXN)
   enzyme: 4-aminobutyrate aminotransferase, encoded by Kaladp0011s0390
2. succinate semialdehyde + H2O + NAD+ => succinate + NADH + 2 H+ (EC 1.2.1.24; SUCCINATE-SEMIALDEHYDE-DEHYDROGENASE-RXN)
   enzyme: succinate semialdehyde dehydrogenase (NAD+), encoded by Kaladp0008s0006, Kaladp0041s0064, Kaladp0058s0280

Genes (4): Kaladp0011s0390, Kaladp0008s0006, Kaladp0041s0064, Kaladp0058s0280
